Pedobacter_sp__Leaf194_SEED_model (roschlec/phdproject): beta-Alanine metabolism
Organism: Pedobacter sp. Leaf194
6 reactions and 9 genes.
The model file names no subsystems; reactions are grouped by the subsystem or pathway that their identifiers have in BiGG, VMH, KEGG or MetaCyc, so a group may be only a fragment of its pathway.

- H2O + N-Acetyl-beta-alanine <-> Acetate + beta-Alanine in the cytosol_0. N-Acetyl-beta-alanine amidohydrolase (EC 3.5.1.21), encoded by fig|1736297.5.peg.3409.
- NADH + 2 H+ + beta-Alanine <-> H2O + NAD + 3-Aminopropanal in the cytosol_0. 3 aminopropanal NAD plus oxidoreductase (EC 1.2.1.-, 1.2.1.19, 1.2.1.3), encoded by fig|1736297.5.peg.2924 or fig|1736297.5.peg.240.
- ATP + beta-Alanine + Pantoate -> PPi + AMP + 2 H+ + PAN in the cytosol_0. Pantoate beta alanine ligase AMP forming (EC 6.3.2.1), encoded by fig|1736297.5.peg.519.
- 3-Hydroxypropanoyl-CoA <-> H2O + Acrylyl-CoA in the cytosol_0. 3-Hydroxypropionyl-CoA hydro-lyase (EC 4.2.1.116, 4.2.1.17), encoded by fig|1736297.5.peg.1540 or fig|1736297.5.peg.4181 or fig|1736297.5.peg.497.
- beta-Alanyl-CoA <-> NH3 + Acrylyl-CoA in the cytosol_0. beta alanyl CoA ammonia lyase acryloyl CoA forming (EC 4.3.1.6), encoded by fig|1736297.5.peg.653.
- L-Aspartate + H+ -> CO2 + beta-Alanine in the cytosol_0. L aspartate 1 carboxy lyase beta alanine forming (EC 4.1.1.11, 4.1.1.15), encoded by fig|1736297.5.peg.520.

Genes: fig|1736297.5.peg.3409, fig|1736297.5.peg.1540, fig|1736297.5.peg.4181, fig|1736297.5.peg.497, fig|1736297.5.peg.653, fig|1736297.5.peg.520, fig|1736297.5.peg.2924, fig|1736297.5.peg.240, fig|1736297.5.peg.519